L-phenylalanine biosynthesis in Ruminiclostridium cellulolyticum H10

Class: Amino-acid biosynthesis. Proteins placed by automatic annotation (unreviewed entries).

Sub-pathway: phenylpyruvate from prephenate
Step 1 of 1: prephenate dehydratase (EC 4.2.1.51). Genes: pheA (Ccel_0078, B8I4B2)
  prephenate + H(+) = 3-phenylpyruvate + CO2 + H2O [RHEA:21648]
